Fatty acid activation in Nocardia rhamnosiphila NBRC 108938 NRRL B 24637
Subsystem of EMBL GEMs Nocardia rhamnosiphila NBRC 108938 NRRL B 24637, a genome-scale metabolic model of Nocardia rhamnosiphila NBRC 108938 NRRL B 24637. It holds 4 reactions and 8 genes.
The model file names no subsystems; reactions are grouped by the subsystem or pathway that their identifiers have in BiGG, VMH, KEGG or MetaCyc, so a group may be only a fragment of its pathway.

- ATP + CoA + Hexadecanoate (n-C16:0) -> AMP + Palmitoyl-CoA (n-C16:0CoA) + Diphosphate in the cytosol. Fatty acid  CoA ligase  hexadecanoate (EC 6.2.1.3), encoded by car [WP_030520721_1] or NRH01S_RS21485 [WP_030520845_1] or NRH01S_RS10335 [WP_030521570_1] or NRH01S_RS31055 [WP_030522941_1] or NRH01S_RS18870 [WP_030523550_1] or NRH01S_RS26985 [WP_051715240_1] or NRH01S_RS31505 [WP_081876759_1].
- ATP + CoA + Hexadecenoate (n-C16:1) -> AMP + Hexadecenoyl-CoA (n-C16:1CoA) + Diphosphate in the cytosol. Fatty acid  CoA ligase  hexadecenoate, encoded by NRH01S_RS21485 [WP_030520845_1] or NRH01S_RS10335 [WP_030521570_1] or NRH01S_RS31055 [WP_030522941_1] or NRH01S_RS26985 [WP_051715240_1].
- ATP + CoA + Octadecenoate (n-C18:1) -> AMP + Octadecenoyl-CoA (n-C18:1CoA) + Diphosphate in the cytosol. Fatty acid  CoA ligase  octadecenoate, encoded by NRH01S_RS21485 [WP_030520845_1] or NRH01S_RS10335 [WP_030521570_1] or NRH01S_RS31055 [WP_030522941_1] or NRH01S_RS26985 [WP_051715240_1] or WP_081877113.1.
- ATP + CoA + Octanoate (n-C8:0) -> AMP + Octanoyl-CoA (n-C8:0CoA) + Diphosphate in the cytosol. Fatty-acid--CoA ligase (octanoate) (EC 6.2.1.3), encoded by car [WP_030520721_1].

Genes: car, NRH01S_RS21485, NRH01S_RS10335, NRH01S_RS31055, NRH01S_RS18870, NRH01S_RS26985, NRH01S_RS31505, WP_081877113.1